L-isoleucine biosynthesis in Brachybacterium endophyticum

Class: Amino-acid biosynthesis. Proteins placed by automatic annotation (unreviewed entries).

Sub-pathway: 2-oxobutanoate from L-threonine
Step 1 of 1: threonine ammonia-lyase (EC 4.3.1.19). Genes: ilvA (DEO23_06915, A0A2U2RLB5)
  L-threonine = 2-oxobutanoate + NH4(+) [RHEA:22108]

Sub-pathway: L-isoleucine from 2-oxobutanoate
Step 1 of 4: acetolactate synthase (EC 2.2.1.6). Genes: DEO23_12715 (A0A2U2RHT7), DEO23_12710 (A0A2U2RHW4)
  2 pyruvate + H(+) = (2S)-2-acetolactate + CO2 [RHEA:25249]
Step 2 of 4: ketol-acid reductoisomerase (NADP(+)) (EC 1.1.1.86); ketol-acid reductoisomerase [NAD(P)(+)] (EC 1.1.1.383). Genes: ilvC (DEO23_12720, A0A2U2RHW0)
  (2R)-2,3-dihydroxy-3-methylbutanoate + NADP(+) = (2S)-2-acetolactate + NADPH + H(+) [RHEA:22068]
  (2R,3R)-2,3-dihydroxy-3-methylpentanoate + NADP(+) = (S)-2-ethyl-2-hydroxy-3-oxobutanoate + NADPH + H(+) [RHEA:13493]
Step 3 of 4: dihydroxy-acid dehydratase (EC 4.2.1.9). Genes: ilvD (DEO23_12685, A0A2U2RHT5)
  (2R)-2,3-dihydroxy-3-methylbutanoate = 3-methyl-2-oxobutanoate + H2O [RHEA:24809]
  (2R,3R)-2,3-dihydroxy-3-methylpentanoate = (S)-3-methyl-2-oxopentanoate + H2O [RHEA:27694]
Step 3 of 4: dihydroxy-acid dehydratase (EC 4.2.1.9). Genes: ilvD (DEO23_06770, A0A2U2RMD3)
  (2R,3R)-2,3-dihydroxy-3-methylpentanoate = (S)-3-methyl-2-oxopentanoate + H2O [RHEA:27694]
  (2R)-2,3-dihydroxy-3-methylbutanoate = 3-methyl-2-oxobutanoate + H2O [RHEA:24809]
Step 4 of 4: branched-chain-amino-acid transaminase (EC 2.6.1.42). Genes: DEO23_12735 (A0A2U2RHT8)
  L-leucine + 2-oxoglutarate = 4-methyl-2-oxopentanoate + L-glutamate [RHEA:18321]
  L-isoleucine + 2-oxoglutarate = (S)-3-methyl-2-oxopentanoate + L-glutamate [RHEA:24801]
  L-valine + 2-oxoglutarate = 3-methyl-2-oxobutanoate + L-glutamate [RHEA:24813]
